MapMan bin: RNA processing > organelle machinery > RNA modification > tRNA modification
Species: Miscanthus sinensis
Database: MapMan bin assignment (PLAZA 5.0)
Identifier: 16.11.3.1
Parent bin: RNA processing > organelle machinery > RNA modification
Child terms with annotated genes: RNA processing > organelle machinery > RNA modification > tRNA modification > MnmA pathway (1); RNA processing > organelle machinery > RNA modification > tRNA modification > GTPase (TrmE) (2)

RNA processing > organelle machinery > RNA modification > tRNA modification > MnmA pathway (1):
Misin02G458300

RNA processing > organelle machinery > RNA modification > tRNA modification > GTPase (TrmE) (2):
Misin07G319900, Misin13G097400
